One subsystem of AGORA2 Enterococcus hirae ATCC 9790, a genome-scale metabolic model of Enterococcus hirae ATCC 9790, version 2.01: 114 reactions and 20 genes.

- 14-methyl-hexa-decanoyl-ACP + Coenzyme A <-> acyl carrier protein + fa12coa,Anteiso-C17:0 CoA Anteisoheptadecanoyl-CoA in the cytosol. 14-methyl-hexa-decanoyl-ACP[acyl-carrier-protein] transferase (EC 2.3.1.180), encoded by g.27747.CDS.2688. MetaNetX MNXR53361.
- 2-methylbutanoyl-CoA(4-) + acyl carrier protein <-> 2-methylbutanoyl-ACP,2-methylbutyryl-ACP + Coenzyme A in the cytosol. 2-methylbutanoyl-CoA[acyl-carrier-protein] transferase (EC 2.3.1.180), encoded by g.27747.CDS.2688. MetaNetX MNXR53357.
- 12-methyl-tetra-decanoyl-ACP + Coenzyme A <-> acyl carrier protein + fa4coa,Anteiso-C15:0 CoA Anteisopentadecanoyl-CoA in the cytosol. 12-methyl-tetra-decanoyl-ACP[acyl-carrier-protein] transferase (EC 2.3.1.180), encoded by g.27747.CDS.2688. MetaNetX MNXR53360.
- acyl carrier protein + isobutyryl-CoA(4-) <-> 2-methylpropionyl-ACP,isobutyryl-ACP + Coenzyme A in the cytosol. 2-methylpropionyl-CoA[acyl-carrier-protein] transferase (EC 2.3.1.180), encoded by g.27747.CDS.2688. MetaNetX MNXR53359.
- 14-methyl-pentadecanoyl-ACP + Coenzyme A <-> acyl carrier protein + fa6coa,Iso-C16:0 CoA Isohexadecanoyl-CoA in the cytosol. 14-methyl-pentadecanoyl-ACP[acyl-carrier-protein] transferase (EC 2.3.1.180), encoded by g.27747.CDS.2688. MetaNetX MNXR53365.
- 15-methyl-hexa-decanoyl-ACP + Coenzyme A <-> acyl carrier protein + fa11coa, Iso-C17:0 CoA Isoheptadecanoyl-CoA in the cytosol. 15-methyl-hexa-decanoyl-ACP[acyl-carrier-protein] transferase (EC 2.3.1.180), encoded by g.27747.CDS.2688. MetaNetX MNXR53363.
- 13-methyl-tetra-decanoyl-ACP + Coenzyme A <-> acyl carrier protein + fa3coa,Iso-C15:0 CoA Isopentadecanoyl-CoA in the cytosol. 13-methyl-tetra-decanoyl-ACP[acyl-carrier-protein] transferase (EC 2.3.1.180), encoded by g.27747.CDS.2688. MetaNetX MNXR53362.
- 12-methyl-tridecanoyl-ACP + Coenzyme A <-> acyl carrier protein + fa1coa,Iso-C14:0 CoA Isotetradecanoyl-CoA in the cytosol. 12-methyl-tridecanoyl-ACP[acyl-carrier-protein] transferase (EC 2.3.1.180), encoded by g.27747.CDS.2688. MetaNetX MNXR53364.
- acyl carrier protein + Isovaleryl-CoA <-> 3-methylbutanoyl-ACP,isovaleryl-ACP + Coenzyme A in the cytosol. 3-methylbutanoyl-CoA[acyl-carrier-protein] transferase (EC 2.3.1.180), encoded by g.27747.CDS.2688. MetaNetX MNXR53358.
- Coenzyme A + Palmitoyl-ACP (n-C16:0ACP) <-> acyl carrier protein + Palmitoyl-CoA (n-C16:0CoA) in the cytosol. hexadecanoyl-ACP[acyl-carrier-protein] transferase (EC 2.3.1.180), encoded by g.27747.CDS.2688. MetaNetX MNXR78083.
- Coenzyme A + Octadecanoyl-ACP (n-C18:0ACP) <-> acyl carrier protein + Stearoyl-CoA (n-C18:0CoA) in the cytosol. stearyl-ACP[acyl-carrier-protein] transferase (EC 2.3.1.180), encoded by g.27747.CDS.2688. MetaNetX MNXR53368.
- Coenzyme A + Myristoyl-ACP (n-C14:0ACP) <-> acyl carrier protein + Tetradecanoyl-CoA (n-C14:0CoA) in the cytosol. tetradecanoyl-ACP[acyl-carrier-protein] transferase (EC 2.3.1.180), encoded by g.27747.CDS.2688. MetaNetX MNXR53366.
- 1-tetradecanoyl-sn-glycerol 3-phosphate + Tetradecanoyl-CoA (n-C14:0CoA) -> Coenzyme A + 1,2-ditetradecanoyl-sn-glycerol 3-phosphate in the cytosol. myristoyl-1-acylglycerol-3-phosphate O-acyltransferase (EC 2.3.1.51), encoded by g.27747.CDS.1213. MetaNetX MNXR94333.
- CTP + proton + 1,2-ditetradecanoyl-sn-glycerol 3-phosphate -> CDP-1,2-ditetradecanoylglycerol + Diphosphate in the cytosol. CDP-diacylglycerol synthetase (n-C14:0) (EC 2.7.7.41), encoded by g.27747.CDS.1635. MetaNetX MNXR82152.
- CDP-1,2-ditetradecanoylglycerol + Glycerol 3-phosphate -> CMP + proton + Phosphatidylglycerophosphate (ditetradecanoyl, n-C14:0) in the cytosol. Phosphatidylglycerol synthase (n-C14:0) (EC 2.7.8.5), encoded by g.27747.CDS.1946 or g.27747.CDS.1476. MetaNetX MNXR69693.
- 1-octadecanoyl-sn-glycerol 3-phosphate + Stearoyl-CoA (n-C18:0CoA) -> Coenzyme A + 1,2-dioctadecanoyl-sn-glycerol 3-phosphate in the cytosol. stearoyl-1-acylglycerol-3-phosphate O-acyltransferase (EC 2.3.1.51), encoded by g.27747.CDS.1213. MetaNetX MNXR94334.
- CTP + proton + 1,2-dioctadecanoyl-sn-glycerol 3-phosphate -> CDP-1,2-dioctadecanoylglycerol + Diphosphate in the cytosol. CDP-diacylglycerol synthetase (n-C18:0) (EC 2.7.7.41), encoded by g.27747.CDS.1635. MetaNetX MNXR82154.
- CDP-1,2-dioctadecanoylglycerol + Glycerol 3-phosphate -> CMP + proton + Phosphatidylglycerophosphate (dioctadecanoyl, n-C18:0) in the cytosol. Phosphatidylglycerol synthase (n-C18:0) (EC 2.7.8.5), encoded by g.27747.CDS.1946 or g.27747.CDS.1476. MetaNetX MNXR69698.
- Water + Phosphatidylglycerophosphate (dioctadecanoyl, n-C18:0) -> Phosphatidylglycerol (dioctadecanoyl, n-C18:0) + hydrogenphosphate in the cytosol. phosphatidylglycerol phosphate phosphatase (n-C18:0) (EC 3.1.3.27), no gene assigned. MetaNetX MNXR69686.
- 2 Phosphatidylglycerol (dioctadecanoyl, n-C18:0) <-> cardiolipin (tetraoctadecanoyl, n-C18:0) + Glycerol in the cytosol. stearoyl-cardiolipin synthase (EC 2.7.8.-), encoded by g.27747.CDS.2394 or g.27747.CDS.1693. MetaNetX MNXR80555.
- 2 Phosphatidylglycerol (ditetradecanoyl, n-C14:0) <-> cardiolipin (tetratetradecanoyl, n-C14:0) + Glycerol in the cytosol. myristoyl-cardiolipin synthase (EC 2.7.8.-), encoded by g.27747.CDS.2394 or g.27747.CDS.1693. MetaNetX MNXR94338.
- 2 Phosphatidylglycerol (dihexadecanoyl, n-C16:0) <-> cardiolipin (tetrahexadecanoyl, n-C16:0) + Glycerol in the cytosol. palmitoyl-cardiolipin synthase (EC 2.7.8.-), encoded by g.27747.CDS.2394 or g.27747.CDS.1693. MetaNetX MNXR80553.
- 2 Phosphatidylglycerol (12-methyl-tetradecanoyl, anteiso-C15) <-> cardiolipin (12-methyl-tetradecanoyl, anteiso-C15) + Glycerol in the cytosol. anteisopentadecanoyl-cardiolipin synthase (EC 2.7.8.-), encoded by g.27747.CDS.1693 or g.27747.CDS.2394. MetaNetX MNXR80560.
- 2 Phosphatidylglycerol (14-methyl-hexadecanoyl, anteiso-C17) <-> cardiolipin (14-methyl-hexadecanoyl, anteiso-C17) + Glycerol in the cytosol. anteisoheptadecanoyl-cardiolipin synthase (EC 2.7.8.-), encoded by g.27747.CDS.2394 or g.27747.CDS.1693. MetaNetX MNXR80557.
- 2 Phosphatidylglycerol (12-methyltridecanoyl, iso-C14) <-> cardiolipin (12-methyl-tridecanoyl, iso-C14) + Glycerol in the cytosol. isotetradecanoyl-cardiolipin synthase (EC 2.7.8.-), encoded by g.27747.CDS.1693 or g.27747.CDS.2394. MetaNetX MNXR80558.
- 2 Phosphatidylglycerol (13-methyltetradecanoyl, iso-C15) <-> cardiolipin (13-methyl-tetradecanoyl, iso-C15) + Glycerol in the cytosol. isopentadecanoyl-cardiolipin synthase (EC 2.7.8.-), encoded by g.27747.CDS.1693 or g.27747.CDS.2394. MetaNetX MNXR80559.
- 2 Phosphatidylglycerol (14-methylpentadecanoyl, iso-C16) <-> cardiolipin (14-methyl-pentadecanoyl, iso-C16) + Glycerol in the cytosol. isohexadecanoyl-cardiolipin synthase (EC 2.7.8.-), encoded by g.27747.CDS.2394 or g.27747.CDS.1693. MetaNetX MNXR80561.
- 2 Phosphatidylglycerol (15-methyl-hexadecanoyl, iso-C17) <-> cardiolipin (15-methyl-hexadecanoyl, iso-C17) + Glycerol in the cytosol. isoheptadecanoyl-cardiolipin synthase (EC 2.7.8.-), encoded by g.27747.CDS.1693 or g.27747.CDS.2394. MetaNetX MNXR80556.
- ATP + Glycerol -> ADP + Glycerol 3-phosphate + proton in the cytosol. Glycerol Kinase (EC 2.7.1.30), encoded by g.27747.CDS.1133. Rhea 21647; KEGG R00847; MetaNetX MNXR100348.
- Dodecanoyl-ACP (n-C12:0ACP) + Glycerol 3-phosphate -> 1-acyl-sn-glycerol 3-phosphate(2-) + acyl carrier protein in the cytosol. glycerol-3-phosphate acyltransferase (C12:0) (EC 2.3.1.15), encoded by g.27747.CDS.2720 and g.27747.CDS.96. MetaNetX MNXR55513.
- 1-acyl-sn-glycerol 3-phosphate(2-) + Dodecanoyl-ACP (n-C12:0ACP) -> acyl carrier protein + 1,2-didodecanoyl-sn-glycerol 3-phosphate in the cytosol. 1-tetradecanoyl-sn-glycerol 3-phosphate O-acyltransferase (n-C12:0) (EC 2.3.1.51), encoded by g.27747.CDS.1213. MetaNetX MNXR68311.
- CTP + proton + 1,2-didodecanoyl-sn-glycerol 3-phosphate -> CDP-1,2-didodecanoylglycerol + Diphosphate in the cytosol. CDP-diacylglycerol synthetase (n-C12:0) (EC 2.7.7.41), encoded by g.27747.CDS.1635. MetaNetX MNXR68647.
- CDP-1,2-didodecanoylglycerol + Glycerol 3-phosphate -> CMP + proton + Phosphatidylglycerophosphate (didodecanoyl, n-C12:0) in the cytosol. Phosphatidylglycerol synthase (n-C12:0) (EC 2.7.8.5), encoded by g.27747.CDS.1946 or g.27747.CDS.1476. MetaNetX MNXR69692.
- Glycerol 3-phosphate + Myristoyl-ACP (n-C14:0ACP) -> 1-tetradecanoyl-sn-glycerol 3-phosphate + acyl carrier protein in the cytosol. glycerol-3-phosphate acyltransferase (C14:0) (EC 2.3.1.15), encoded by g.27747.CDS.2720 and g.27747.CDS.96. MetaNetX MNXR69065.
- 1-tetradecanoyl-sn-glycerol 3-phosphate + Myristoyl-ACP (n-C14:0ACP) -> acyl carrier protein + 1,2-ditetradecanoyl-sn-glycerol 3-phosphate in the cytosol. 1-tetradecanoyl-sn-glycerol 3-phosphate O-acyltransferase (n-C14:0) (EC 2.3.1.51), encoded by g.27747.CDS.1213. MetaNetX MNXR81582.
- Glycerol 3-phosphate + cis-tetradec-7-enoyl-[acyl-carrier protein] (n-C14:1) -> 1-tetradec-7-enoyl-sn-glycerol 3-phosphate + acyl carrier protein in the cytosol. glycerol-3-phosphate acyltransferase (C14:1) (EC 2.3.1.15), encoded by g.27747.CDS.96 and g.27747.CDS.2720. MetaNetX MNXR69066.
- 1-tetradec-7-enoyl-sn-glycerol 3-phosphate + cis-tetradec-7-enoyl-[acyl-carrier protein] (n-C14:1) -> acyl carrier protein + 1,2-ditetradec-7-enoyl-sn-glycerol 3-phosphate in the cytosol. 1-tetradec-7-enoyl-sn-glycerol 3-phosphate O-acyltransferase (n-C14:1) (EC 2.3.1.51), encoded by g.27747.CDS.1213. MetaNetX MNXR68313.
- CTP + proton + 1,2-ditetradec-7-enoyl-sn-glycerol 3-phosphate -> CDP-1,2-ditetradec-7-enoylglycerol + Diphosphate in the cytosol. CDP-diacylglycerol synthetase (n-C14:1) (EC 2.7.7.41), encoded by g.27747.CDS.1635. MetaNetX MNXR68649.
- CDP-1,2-ditetradec-7-enoylglycerol + Glycerol 3-phosphate -> CMP + proton + Phosphatidylglycerophosphate (ditetradec-7-enoyl, n-C14:1) in the cytosol. Phosphatidylglycerol synthase (n-C14:1) (EC 2.7.8.5), encoded by g.27747.CDS.1476 or g.27747.CDS.1946. MetaNetX MNXR69694.
- Glycerol 3-phosphate + Palmitoyl-ACP (n-C16:0ACP) -> 1-hexadecanoyl-sn-glycerol 3-phosphate + acyl carrier protein in the cytosol. glycerol-3-phosphate acyltransferase (C16:0) (EC 2.3.1.15), encoded by g.27747.CDS.2720 and g.27747.CDS.96. MetaNetX MNXR69067.
- 1-hexadecanoyl-sn-glycerol 3-phosphate + Palmitoyl-CoA (n-C16:0CoA) -> Coenzyme A + 1,2-dihexadecanoyl-sn-glycerol 3-phosphate in the cytosol. palmitoyl-1-acylglycerol-3-phosphate O-acyltransferase (EC 2.3.1.51), encoded by g.27747.CDS.1213. MetaNetX MNXR94332.
- CTP + proton + 1,2-dihexadecanoyl-sn-glycerol 3-phosphate -> CDP-1,2-dihexadecanoylglycerol + Diphosphate in the cytosol. CDP-diacylglycerol synthetase (n-C16:0) (EC 2.7.7.41), encoded by g.27747.CDS.1635. MetaNetX MNXR82153.
- CDP-1,2-dihexadecanoylglycerol + Glycerol 3-phosphate -> CMP + proton + Phosphatidylglycerophosphate (dihexadecanoyl, n-C16:0) in the cytosol. Phosphatidylglycerol synthase (n-C16:0) (EC 2.7.8.5), encoded by g.27747.CDS.1946 or g.27747.CDS.1476. MetaNetX MNXR69695.
- 1-hexadecanoyl-sn-glycerol 3-phosphate + Palmitoyl-ACP (n-C16:0ACP) -> acyl carrier protein + 1,2-dihexadecanoyl-sn-glycerol 3-phosphate in the cytosol. 1-hexadecanoyl-sn-glycerol 3-phosphate O-acyltransferase (n-C16:0) (EC 2.3.1.51), encoded by g.27747.CDS.1213. MetaNetX MNXR81583.
- Glycerol 3-phosphate + cis-hexadec-9-enoyl-[acyl-carrier protein] (n-C16:1) -> 1-hexadec-9-enoyl-sn-glycerol 3-phosphate + acyl carrier protein in the cytosol. glycerol-3-phosphate acyltransferase (C16:1) (EC 2.3.1.15), encoded by g.27747.CDS.2720 and g.27747.CDS.96. MetaNetX MNXR82925.
- 1-hexadec-9-enoyl-sn-glycerol 3-phosphate + cis-hexadec-9-enoyl-[acyl-carrier protein] (n-C16:1) -> acyl carrier protein + 1,2-dihexadec-9-enoyl-sn-glycerol 3-phosphate in the cytosol. 1-hexadec-7-enoyl-sn-glycerol 3-phosphate O-acyltransferase (n-C16:1) (EC 2.3.1.51), encoded by g.27747.CDS.1213. MetaNetX MNXR81585.
- CTP + proton + 1,2-dihexadec-9-enoyl-sn-glycerol 3-phosphate -> CDP-1,2-dihexadec-9-enoylglycerol + Diphosphate in the cytosol. CDP-diacylglycerol synthetase (n-C16:1) (EC 2.7.7.41), encoded by g.27747.CDS.1635. MetaNetX MNXR68652.
- CDP-1,2-dihexadec-9-enoylglycerol + Glycerol 3-phosphate -> CMP + proton + Phosphatidylglycerophosphate (dihexadec-9-enoyl, n-C16:1) in the cytosol. Phosphatidylglycerol synthase (n-C16:1) (EC 2.7.8.5), encoded by g.27747.CDS.1946 or g.27747.CDS.1476. MetaNetX MNXR69697.
- Glycerol 3-phosphate + Octadecanoyl-ACP (n-C18:0ACP) -> 1-octadecanoyl-sn-glycerol 3-phosphate + acyl carrier protein in the cytosol. glycerol-3-phosphate acyltransferase (C18:0) (EC 2.3.1.15), encoded by g.27747.CDS.96 and g.27747.CDS.2720. MetaNetX MNXR82926.
- 1-octadecanoyl-sn-glycerol 3-phosphate + Octadecanoyl-ACP (n-C18:0ACP) -> acyl carrier protein + 1,2-dioctadecanoyl-sn-glycerol 3-phosphate in the cytosol. 1-octadecanoyl-sn-glycerol 3-phosphate O-acyltransferase (n-C18:0) (EC 2.3.1.51), encoded by g.27747.CDS.1213. MetaNetX MNXR81586.
- Water + 1,2-dioctadecanoyl-sn-glycerol 3-phosphate -> 1,2-Diacyl-sn-glycerol (dioctadecanoyl, n-C18:0) + hydrogenphosphate in the cytosol. Phosphatidate phosphatase (n-C18:0) (EC 3.1.3.4), no gene assigned. MetaNetX MNXR94236.
- 1,2-Diacyl-sn-glycerol (dioctadecanoyl, n-C18:0) + ATP -> ADP + proton + 1,2-dioctadecanoyl-sn-glycerol 3-phosphate in the cytosol. diacylglycerol kinase (n-C18:0) (EC 2.7.1.107), encoded by g.27747.CDS.1634. MetaNetX MNXR94183.
- Glycerol 3-phosphate + cis-octadec-11-enoyl-[acyl-carrier protein] (n-C18:1) -> 1-octadec-11-enoyl-sn-glycerol 3-phosphate + acyl carrier protein in the cytosol. glycerol-3-phosphate acyltransferase (C18:1) (EC 2.3.1.15), encoded by g.27747.CDS.96 and g.27747.CDS.2720. MetaNetX MNXR82928.
- 1-octadec-11-enoyl-sn-glycerol 3-phosphate + cis-octadec-11-enoyl-[acyl-carrier protein] (n-C18:1) -> acyl carrier protein + 1,2-dioctadec-11-enoyl-sn-glycerol 3-phosphate in the cytosol. 1-octadec-7-enoyl-sn-glycerol 3-phosphate O-acyltransferase (n-C18:1) (EC 2.3.1.51), encoded by g.27747.CDS.1213. MetaNetX MNXR81588.
- CTP + proton + 1,2-dioctadec-11-enoyl-sn-glycerol 3-phosphate -> CDP-1,2-dioctadec-11-enoylglycerol + Diphosphate in the cytosol. CDP-diacylglycerol synthetase (n-C18:1) (EC 2.7.7.41), encoded by g.27747.CDS.1635. MetaNetX MNXR68654.
- CDP-1,2-dioctadec-11-enoylglycerol + Glycerol 3-phosphate -> CMP + proton + Phosphatidylglycerophosphate (dioctadec-11-enoyl, n-C18:1) in the cytosol. Phosphatidylglycerol synthase (n-C18:1) (EC 2.7.8.5), encoded by g.27747.CDS.1946 or g.27747.CDS.1476. MetaNetX MNXR69699.
- fa4coa,Anteiso-C15:0 CoA Anteisopentadecanoyl-CoA + Glycerol 3-phosphate + proton -> 1-anteisopentadecanoyl-sn-glycerol 3-phosphate (12-methyl-tetradecanoyl, anteiso-C15) + Coenzyme A in the cytosol. anteisopentadecanoyl-glycerol-3-phosphate O-acyltransferase (EC 2.3.1.15), encoded by g.27747.CDS.2720 and g.27747.CDS.96. MetaNetX MNXR28666.
- 1-anteisopentadecanoyl-sn-glycerol 3-phosphate (12-methyl-tetradecanoyl, anteiso-C15) + fa4coa,Anteiso-C15:0 CoA Anteisopentadecanoyl-CoA -> Coenzyme A + proton + 1,2-dianteisopentadecanoyl-sn-glycerol 3-phosphate (12-methyl-tetradecanoyl, anteiso-C15) in the cytosol. anteisopentadecanoyl-1-acylglycerol-3-phosphate O-acyltransferase (EC 2.3.1.51), encoded by g.27747.CDS.1213. MetaNetX MNXR28675.
- CTP + proton + 1,2-dianteisopentadecanoyl-sn-glycerol 3-phosphate (12-methyl-tetradecanoyl, anteiso-C15) -> CDP-1,2-dianteisopentadecanoylglycerol (12-methyl-tetradecanoyl, anteiso-C15) + Diphosphate in the cytosol. anteisopentadecanoyl-phosphatidate cytidylyltransferase (EC 2.7.7.41), encoded by g.27747.CDS.1635. MetaNetX MNXR80505.
- CDP-1,2-dianteisopentadecanoylglycerol (12-methyl-tetradecanoyl, anteiso-C15) + Glycerol 3-phosphate -> CMP + proton + Phosphatidylglycerophosphate (12-methyl-tetradecanoyl, anteiso-C15) in the cytosol. anteisopentadecanoyl-CDPdiacylglycerolsn-glycerol-3-phosphate 3-phosphatidyltransferase (EC 2.7.8.5), encoded by g.27747.CDS.1476 or g.27747.CDS.1946. MetaNetX MNXR28720.
- fa12coa,Anteiso-C17:0 CoA Anteisoheptadecanoyl-CoA + Glycerol 3-phosphate -> 1-anteisoheptadecanoyl-sn-glycerol 3-phosphate (14-methyl-hexadecanoyl, anteiso-C17) + Coenzyme A in the cytosol. anteisoheptadecanoyl-glycerol-3-phosphate O-acyltransferase (EC 2.3.1.15), encoded by g.27747.CDS.2720 and g.27747.CDS.96. MetaNetX MNXR28663.
- 1-anteisoheptadecanoyl-sn-glycerol 3-phosphate (14-methyl-hexadecanoyl, anteiso-C17) + fa12coa,Anteiso-C17:0 CoA Anteisoheptadecanoyl-CoA -> Coenzyme A + 1,2-dianteisoheptadecanoyl-sn-glycerol 3-phosphate (14-methyl-hexadecanoyl, anteiso-C17) in the cytosol. anteisoheptadecanoyl-1-acylglycerol-3-phosphate O-acyltransferase (EC 2.3.1.51), encoded by g.27747.CDS.1213. MetaNetX MNXR28671.
- CTP + proton + 1,2-dianteisoheptadecanoyl-sn-glycerol 3-phosphate (14-methyl-hexadecanoyl, anteiso-C17) -> CDP-1,2-dianteisoheptadecanoylglycerol (14-methyl-hexadecanoyl, anteiso-C17) + Diphosphate in the cytosol. anteisoheptadecanoyl-phosphatidate cytidylyltransferase (EC 2.7.7.41), encoded by g.27747.CDS.1635. MetaNetX MNXR80502.
- CDP-1,2-dianteisoheptadecanoylglycerol (14-methyl-hexadecanoyl, anteiso-C17) + Glycerol 3-phosphate -> CMP + proton + Phosphatidylglycerophosphate (14-methyl-hexadecanoyl, anteiso-C17) in the cytosol. anteisoheptadecanoyl-CDPdiacylglycerolsn-glycerol-3-phosphate 3-phosphatidyltransferase (EC 2.7.8.5), encoded by g.27747.CDS.1946 or g.27747.CDS.1476. MetaNetX MNXR28717.
- Water + Phosphatidylglycerophosphate (14-methyl-hexadecanoyl, anteiso-C17) -> Phosphatidylglycerol (14-methyl-hexadecanoyl, anteiso-C17) + hydrogenphosphate in the cytosol. anteisoheptadecanoyl-Phosphatidylglycerophosphate phosphohydrolase (EC 3.1.3.27), no gene assigned. MetaNetX MNXR28723.
- CDP-1,2-dianteisoheptadecanoylglycerol (14-methyl-hexadecanoyl, anteiso-C17) + L-serine -> CMP + proton + Phosphatidylserine (14-methyl-hexadecanoyl, anteiso-C17) in the cytosol. anteisoheptadecanoyl-CDPdiacylglycerol-serine O-phosphatidyltransferase (EC 2.7.8.8), no gene assigned. MetaNetX MNXR28684.
- proton + Phosphatidylserine (14-methyl-hexadecanoyl, anteiso-C17) -> Carbon dioxide + Phosphatidylethanolamine (14-methyl-hexadecanoyl, anteiso-C17) in the cytosol. anteisoheptadecanoyl-phosphatidylserine decarboxylase (EC 4.1.1.65), no gene assigned. MetaNetX MNXR28690.
- Water + 1,2-dianteisoheptadecanoyl-sn-glycerol 3-phosphate (14-methyl-hexadecanoyl, anteiso-C17) -> 1,2-Dianteisoheptadecanoyl-sn-glycerol + hydrogenphosphate in the cytosol. anteisoheptadecanoyl-phosphatidic acid phosphatase (EC 3.1.3.4), no gene assigned. MetaNetX MNXR28696.
- 1,2-Dianteisoheptadecanoyl-sn-glycerol + UDPglucose <-> proton + Monoglucosyl-1,2 dianteisoheptadecanoylglycerol + UDP in the cytosol. anteisoheptadecanoyl-UDP-glucosyltransferase (monoglucosyl), no gene assigned. MetaNetX MNXR80529.
- Monoglucosyl-1,2 dianteisoheptadecanoylglycerol + UDPglucose <-> Diglucosyl-1,2 dianteisoheptadecanoylglycerol + proton + UDP in the cytosol. anteisoheptadecanoyl-UDP-glucosyltransferase (diglucosyl), no gene assigned. MetaNetX MNXR80520.
- 1,2-Dianteisoheptadecanoyl-sn-glycerol + ATP -> ADP + proton + 1,2-dianteisoheptadecanoyl-sn-glycerol 3-phosphate (14-methyl-hexadecanoyl, anteiso-C17) in the cytosol. anteisoheptadecanoyl-Diacylglycerol kinase (EC 2.7.1.107), encoded by g.27747.CDS.1634. MetaNetX MNXR28711.
- Glycerol 3-phosphate + proton + fa1coa,Iso-C14:0 CoA Isotetradecanoyl-CoA -> 1-isotetradecanoyl-sn-glycerol 3-phosphate (12-methyl-tridecanoyl, iso-C14) + Coenzyme A in the cytosol. isotetradecanoyl-glycerol-3-phosphate O-acyltransferase (EC 2.3.1.15), encoded by g.27747.CDS.96 and g.27747.CDS.2720. MetaNetX MNXR28664.
- 1-isotetradecanoyl-sn-glycerol 3-phosphate (12-methyl-tridecanoyl, iso-C14) + fa1coa,Iso-C14:0 CoA Isotetradecanoyl-CoA -> Coenzyme A + proton + 1,2-diisotetradecanoyl-sn-glycerol 3-phosphate (12-methyl-tridecanoyl, iso-C14) in the cytosol. isotetradecanoyl-1-acylglycerol-3-phosphate O-acyltransferase (EC 2.3.1.51), encoded by g.27747.CDS.1213. MetaNetX MNXR28673.
- CTP + proton + 1,2-diisotetradecanoyl-sn-glycerol 3-phosphate (12-methyl-tridecanoyl, iso-C14) -> CDP-1,2-diisotetradecanoylglycerol (12-methyl-tridecanoyl, iso-C14) + Diphosphate in the cytosol. isotetradecanoyl-phosphatidate cytidylyltransferase (EC 2.7.7.41), encoded by g.27747.CDS.1635. MetaNetX MNXR80503.
- CDP-1,2-diisotetradecanoylglycerol (12-methyl-tridecanoyl, iso-C14) + Glycerol 3-phosphate -> CMP + proton + Phosphatidylglycerophosphate (12-methyltridecanoyl, iso-C14) in the cytosol. isotetradecanoyl-CDPdiacylglycerolsn-glycerol-3-phosphate 3-phosphatidyltransferase (EC 2.7.8.5), encoded by g.27747.CDS.1476 or g.27747.CDS.1946. MetaNetX MNXR28718.
- Glycerol 3-phosphate + proton + fa3coa,Iso-C15:0 CoA Isopentadecanoyl-CoA -> 1-isopentadecanoyl-sn-glycerol 3-phosphate (13-methyl-tetradecanoyl, iso-C15) + Coenzyme A in the cytosol. isopentadecanoyl-glycerol-3-phosphate O-acyltransferase (EC 2.3.1.15), encoded by g.27747.CDS.2720 and g.27747.CDS.96. MetaNetX MNXR28665.
- 1-isopentadecanoyl-sn-glycerol 3-phosphate (13-methyl-tetradecanoyl, iso-C15) + fa3coa,Iso-C15:0 CoA Isopentadecanoyl-CoA -> Coenzyme A + proton + 1,2-diisopentadecanoyl-sn-glycerol 3-phosphate (13-methyl-tetradecanoyl, iso-C15) in the cytosol. isopentadecanoyl-1-acylglycerol-3-phosphate O-acyltransferase (EC 2.3.1.51), encoded by g.27747.CDS.1213. MetaNetX MNXR28674.
- CTP + proton + 1,2-diisopentadecanoyl-sn-glycerol 3-phosphate (13-methyl-tetradecanoyl, iso-C15) -> CDP-1,2-diisopentadecanoylglycerol (13-methyl-tetradecanoyl, iso-C15) + Diphosphate in the cytosol. isopentadecanoyl-phosphatidate cytidylyltransferase (EC 2.7.7.41), encoded by g.27747.CDS.1635. MetaNetX MNXR80504.
- CDP-1,2-diisopentadecanoylglycerol (13-methyl-tetradecanoyl, iso-C15) + Glycerol 3-phosphate -> CMP + proton + Phosphatidylglycerophosphate (13-methyltetradecanoyl, iso-C15) in the cytosol. isopentadecanoyl-CDPdiacylglycerolsn-glycerol-3-phosphate 3-phosphatidyltransferase (EC 2.7.8.5), encoded by g.27747.CDS.1946 or g.27747.CDS.1476. MetaNetX MNXR28719.
- Glycerol 3-phosphate + proton + fa6coa,Iso-C16:0 CoA Isohexadecanoyl-CoA -> 1-isohexadecanoyl-sn-glycerol 3-phosphate (14-methyl-pentadecanoyl, iso-C16) + Coenzyme A in the cytosol. isohexadecanoyl-glycerol-3-phosphate O-acyltransferase (EC 2.3.1.15), encoded by g.27747.CDS.2720 and g.27747.CDS.96. MetaNetX MNXR28667.
- 1-isohexadecanoyl-sn-glycerol 3-phosphate (14-methyl-pentadecanoyl, iso-C16) + fa6coa,Iso-C16:0 CoA Isohexadecanoyl-CoA -> Coenzyme A + proton + 1,2-diisohexadecanoyl-sn-glycerol 3-phosphate (14-methyl-pentadecanoyl, iso-C16) in the cytosol. isohexadecanoyl-1-acylglycerol-3-phosphate O-acyltransferase (EC 2.3.1.51), encoded by g.27747.CDS.1213. MetaNetX MNXR28676.
- CTP + proton + 1,2-diisohexadecanoyl-sn-glycerol 3-phosphate (14-methyl-pentadecanoyl, iso-C16) -> CDP-1,2-diisohexadecanoylglycerol (14-methyl-pentadecanoyl, iso-C16) + Diphosphate in the cytosol. isohexadecanoyl-phosphatidate cytidylyltransferase (EC 2.7.7.41), encoded by g.27747.CDS.1635. MetaNetX MNXR80506.
- CDP-1,2-diisohexadecanoylglycerol (14-methyl-pentadecanoyl, iso-C16) + Glycerol 3-phosphate -> CMP + proton + Phosphatidylglycerophosphate (14-methylpentadecanoyl, iso-C16) in the cytosol. isohexadecanoyl-CDPdiacylglycerolsn-glycerol-3-phosphate 3-phosphatidyltransferase (EC 2.7.8.5), encoded by g.27747.CDS.1946 or g.27747.CDS.1476. MetaNetX MNXR28721.
- Glycerol 3-phosphate + fa11coa, Iso-C17:0 CoA Isoheptadecanoyl-CoA -> 1-isoheptadecanoyl-sn-glycerol 3-phosphate (15-methyl-hexadecanoyl, iso-C17) + Coenzyme A in the cytosol. isoheptadecanoyl-glycerol-3-phosphate O-acyltransferase (EC 2.3.1.15), encoded by g.27747.CDS.96 and g.27747.CDS.2720. MetaNetX MNXR28662.
- 1-isoheptadecanoyl-sn-glycerol 3-phosphate (15-methyl-hexadecanoyl, iso-C17) + fa11coa, Iso-C17:0 CoA Isoheptadecanoyl-CoA -> Coenzyme A + 1,2-diisoheptadecanoyl-sn-glycerol 3-phosphate (15-methyl-hexadecanoyl, iso-C17) in the cytosol. isoheptadecanoyl-1-acylglycerol-3-phosphate O-acyltransferase (EC 2.3.1.51), encoded by g.27747.CDS.1213. MetaNetX MNXR28672.
- CTP + proton + 1,2-diisoheptadecanoyl-sn-glycerol 3-phosphate (15-methyl-hexadecanoyl, iso-C17) -> CDP-1,2-diisoheptadecanoylglycerol (15-methyl-hexadecanoyl, iso-C17) + Diphosphate in the cytosol. isoheptadecanoyl-phosphatidate cytidylyltransferase (EC 2.7.7.41), encoded by g.27747.CDS.1635. MetaNetX MNXR80501.
- CDP-1,2-diisoheptadecanoylglycerol (15-methyl-hexadecanoyl, iso-C17) + Glycerol 3-phosphate -> CMP + proton + Phosphatidylglycerophosphate (15-methyl-hexadecanoyl, iso-C17) in the cytosol. isoheptadecanoyl-CDPdiacylglycerolsn-glycerol-3-phosphate 3-phosphatidyltransferase (EC 2.7.8.5), encoded by g.27747.CDS.1476 or g.27747.CDS.1946. MetaNetX MNXR28716.
- Water + Phosphatidylglycerophosphate (15-methyl-hexadecanoyl, iso-C17) -> Phosphatidylglycerol (15-methyl-hexadecanoyl, iso-C17) + hydrogenphosphate in the cytosol. isoheptadecanoyl-Phosphatidylglycerophosphate phosphohydrolase (EC 3.1.3.27), no gene assigned. MetaNetX MNXR28722.
- CDP-1,2-diisoheptadecanoylglycerol (15-methyl-hexadecanoyl, iso-C17) + L-serine -> CMP + proton + Phosphatidylserine (15-methyl-hexadecanoyl, iso-C17) in the cytosol. isoheptadecanoyl-CDPdiacylglycerol-serine O-phosphatidyltransferase (EC 2.7.8.8), no gene assigned. MetaNetX MNXR28683.
- proton + Phosphatidylserine (15-methyl-hexadecanoyl, iso-C17) -> Carbon dioxide + Phosphatidylethanolamine (15-methyl-hexadecanoyl, iso-C17) in the cytosol. isoheptadecanoyl-phosphatidylserine decarboxylase (EC 4.1.1.65), no gene assigned. MetaNetX MNXR28689.
- Water + 1,2-diisoheptadecanoyl-sn-glycerol 3-phosphate (15-methyl-hexadecanoyl, iso-C17) -> 1,2-Diisoheptadecanoyl-sn-glycerol + hydrogenphosphate in the cytosol. isoheptadecanoyl-phosphatidic acid phosphatase (EC 3.1.3.4), no gene assigned. MetaNetX MNXR28695.
- 1,2-Diisoheptadecanoyl-sn-glycerol + ATP -> ADP + proton + 1,2-diisoheptadecanoyl-sn-glycerol 3-phosphate (15-methyl-hexadecanoyl, iso-C17) in the cytosol. isoheptadecanoyl-Diacylglycerol kinase (EC 2.7.1.107), encoded by g.27747.CDS.1634. MetaNetX MNXR28710.
- CTP + Glycerol 3-phosphate + proton -> CDPglycerol + Diphosphate in the cytosol. glycerol-3-phosphate cytidylyltransferase (EC 2.7.7.39), no gene assigned. MetaNetX MNXR99874.
- Glycerol 3-phosphate + Nicotinamide adenine dinucleotide <-> Dihydroxyacetone phosphate + proton + Nicotinamide adenine dinucleotide - reduced in the cytosol. Glycerol-3-Phosphate Dehydrogenase (NAD) (EC 1.1.1.94), encoded by (g.27747.CDS.1261 or g.27747.CDS.1897) or (g.27747.CDS.1261 or g.27747.CDS.1897). MetaNetX MNXR2438.
- Glycerol 3-phosphate + Nicotinamide adenine dinucleotide phosphate -> Dihydroxyacetone phosphate + proton + Nicotinamide adenine dinucleotide phosphate - reduced in the cytosol. glycerol-3-phosphate dehydrogenase (NADP) (EC 1.1.1.94), encoded by (g.27747.CDS.1261 or g.27747.CDS.1897) or (g.27747.CDS.1897 or g.27747.CDS.1261). Rhea 11099; KEGG R00844; MetaNetX MNXR99877.
- Glycerol 3-phosphate + O2 -> Dihydroxyacetone phosphate + Hydrogen peroxide in the cytosol. glycerol 3 phosphate oxidase (EC 1.1.3.21), encoded by g.27747.CDS.1191. MetaNetX MNXR14674.
- CDP-1,2-dioctadecanoylglycerol + L-serine -> CMP + proton + phosphatidylserine (dioctadecanoyl, n-C18:0) in the cytosol. Phosphatidylserine syntase (n-C18:0) (EC 2.7.8.8), no gene assigned. MetaNetX MNXR69817.
- proton + phosphatidylserine (dioctadecanoyl, n-C18:0) -> Carbon dioxide + phosphatidylethanolamine (dioctadecanoyl, n-C18:0) in the cytosol. Phosphatidylserine decarboxylase (n-C18:0) (EC 4.1.1.65), no gene assigned. MetaNetX MNXR69806.
- Acetyl-CoA + Water + 2,3,4,5-Tetrahydrodipicolinate <-> N Acetyl L 2 amino 6 oxopimelate + Coenzyme A in the cytosol. apolipoprotein N acyl transferase (EC 2.3.1.-), encoded by 768486.3.587.peg. MetaNetX MNXR7835.
- 1,2-Diacyl-sn-glycerol (didodecanoyl, n-C12:0) + ATP -> ADP + proton + 1,2-didodecanoyl-sn-glycerol 3-phosphate in the cytosol. diacylglycerol kinase (n-C12:0) (EC 2.7.1.107), encoded by g.27747.CDS.1634. MetaNetX MNXR94179.
- 1,2-Diacyl-sn-glycerol (ditetradecanoyl, n-C14:0) + ATP -> ADP + proton + 1,2-ditetradecanoyl-sn-glycerol 3-phosphate in the cytosol. diacylglycerol kinase (n-C14:0) (EC 2.7.1.107), encoded by g.27747.CDS.1634. MetaNetX MNXR94180.
- 1,2-Diacyl-sn-glycerol (ditetradec-7-enoyl, n-C14:1) + ATP -> ADP + proton + 1,2-ditetradec-7-enoyl-sn-glycerol 3-phosphate in the cytosol. diacylglycerol kinase (n-C14:1) (EC 2.7.1.107), encoded by g.27747.CDS.1634. MetaNetX MNXR94181.
- 1,2-Diacyl-sn-glycerol (dihexadecanoyl, n-C16:0) + ATP -> ADP + proton + 1,2-dihexadecanoyl-sn-glycerol 3-phosphate in the cytosol. diacylglycerol kinase (n-C16:0) (EC 2.7.1.107), encoded by g.27747.CDS.1634. MetaNetX MNXR82117.
- 1,2-Diacyl-sn-glycerol (dihexadec-9-enoyl, n-C16:1) + ATP -> ADP + proton + 1,2-dihexadec-9-enoyl-sn-glycerol 3-phosphate in the cytosol. diacylglycerol kinase (n-C16:1) (EC 2.7.1.107), encoded by g.27747.CDS.1634. MetaNetX MNXR94182.
- 1,2-Diacyl-sn-glycerol (dioctadec-11-enoyl, n-C18:1) + ATP -> ADP + proton + 1,2-dioctadec-11-enoyl-sn-glycerol 3-phosphate in the cytosol. diacylglycerol kinase (n-C18:1) (EC 2.7.1.107), encoded by g.27747.CDS.1634. MetaNetX MNXR94184.
- sn-Glycero-3-phosphocholine + Water -> Choline + Glycerol 3-phosphate + proton in the cytosol. Glycerophosphodiester Phosphodiesterase (Glycerophosphocholine) (EC 3.1.4.2, 3.1.4.46), encoded by g.27747.CDS.1813 or g.27747.CDS.1105 or g.27747.CDS.1797. Rhea 16064; KEGG R01030; MetaNetX MNXR100410.
- ATP + Choline -> ADP + choline phosphate(1-) + proton in the cytosol. Choline Kinase (EC 2.7.1.32), encoded by g.27747.CDS.14. Rhea 12840; KEGG R01021; MetaNetX MNXR96702.
- sn-Glycero-3-phosphoethanolamine + Water -> Ethanolamine + Glycerol 3-phosphate + proton in the cytosol. Glycerophosphodiester phosphodiesterase (Glycerophosphoethanolamine) (EC 3.1.4.46), encoded by g.27747.CDS.1797 or g.27747.CDS.1813 or g.27747.CDS.1105. MetaNetX MNXR2803.
- Glycerophosphoglycerol + Water -> Glycerol 3-phosphate + Glycerol + proton in the cytosol. Glycerophosphodiester phosphodiesterase (Glycerophosphoglycerol) (EC 3.1.4.46), encoded by g.27747.CDS.1797 or g.27747.CDS.1105 or g.27747.CDS.1813. MetaNetX MNXR69183.
- 1,2-Dianteisopentadecanoyl-sn-glycerol + ATP -> ADP + proton + 1,2-dianteisopentadecanoyl-sn-glycerol 3-phosphate (12-methyl-tetradecanoyl, anteiso-C15) in the cytosol. anteisopentadecanoyl-Diacylglycerol kinase (EC 2.7.1.107), encoded by g.27747.CDS.1634. MetaNetX MNXR28714.
- 1,2-Diisohexadecanoyl-sn-glycerol + ATP -> ADP + proton + 1,2-diisohexadecanoyl-sn-glycerol 3-phosphate (14-methyl-pentadecanoyl, iso-C16) in the cytosol. isohexadecanoyl-Diacylglycerol kinase (EC 2.7.1.107), encoded by g.27747.CDS.1634. MetaNetX MNXR28715.
- 1,2-Diisopentadecanoyl-sn-glycerol + ATP -> ADP + proton + 1,2-diisopentadecanoyl-sn-glycerol 3-phosphate (13-methyl-tetradecanoyl, iso-C15) in the cytosol. isopentadecanoyl-Diacylglycerol kinase (EC 2.7.1.107), encoded by g.27747.CDS.1634. MetaNetX MNXR28713.
- 1,2-Diisotetradecanoyl-sn-glycerol + ATP -> ADP + proton + 1,2-diisotetradecanoyl-sn-glycerol 3-phosphate (12-methyl-tridecanoyl, iso-C14) in the cytosol. isotetradecanoyl-Diacylglycerol kinase (EC 2.7.1.107), encoded by g.27747.CDS.1634. MetaNetX MNXR28712.
- CTP + O-phosphonatoethanaminium(1-) + proton -> CDP-ethanolamine(1-) + Diphosphate in the cytosol. Phosphoethanolamine Cytidyltransferase (EC 2.7.7.14), encoded by g.27747.CDS.2367. Rhea 24595; KEGG R02038; MetaNetX MNXR102498.

Subsystem: Glycerophospholipid metabolism